Organism: Candidatus Planktophila limnetica. Proteins placed by automatic annotation (unreviewed entries).

Sub-pathway: L-histidine from 5-phospho-alpha-D-ribose 1-diphosphate
Step 1 of 9: ATP phosphoribosyltransferase (EC 2.4.2.17). Genes: hisG (PHILAsVB114_03380, A0A249LFH9)
  1-(5-phospho-beta-D-ribosyl)-ATP + diphosphate = 5-phospho-alpha-D-ribose 1-diphosphate + ATP [RHEA:18473]
Step 2 of 9: phosphoribosyl-ATP diphosphatase (EC 3.6.1.31). Genes: hisE (PHILAsVB114_03375, A0A249LFM5)
  1-(5-phospho-beta-D-ribosyl)-ATP + H2O = 1-(5-phospho-beta-D-ribosyl)-5'-AMP + diphosphate + H(+) [RHEA:22828]
Step 3 of 9: phosphoribosyl-AMP cyclohydrolase (EC 3.5.4.19); phosphoribosyl-ATP diphosphatase (EC 3.6.1.31). Genes: hisI (PHILAsVB114_04005, A0A249LFU1)
  1-(5-phospho-beta-D-ribosyl)-5'-AMP + H2O = 1-(5-phospho-beta-D-ribosyl)-5-[(5-phospho-beta-D-ribosylamino)methylideneamino]imidazole-4-carboxamide [RHEA:20049]
  1-(5-phospho-beta-D-ribosyl)-ATP + H2O = 1-(5-phospho-beta-D-ribosyl)-5'-AMP + diphosphate + H(+) [RHEA:22828]
Step 4 of 9: 1-(5-phosphoribosyl)-5-[(5-phosphoribosylamino)methylideneamino]imidazole-4-carboxamide isomerase (EC 5.3.1.16). Genes: hisA (PHILAsVB114_04015, A0A249LFU8)
  1-(5-phospho-beta-D-ribosyl)-5-[(5-phospho-beta-D-ribosylamino)methylideneamino]imidazole-4-carboxamide = 5-[(5-phospho-1-deoxy-D-ribulos-1-ylimino)methylamino]-1-(5-phospho-beta-D-ribosyl)imidazole-4-carboxamide [RHEA:15469]
Step 5 of 9: imidazole glycerol-phosphate synthase (EC 4.3.2.10). Genes: hisF (PHILAsVB114_04010, A0A249LFY4)
  5-[(5-phospho-1-deoxy-D-ribulos-1-ylimino)methylamino]-1-(5-phospho-beta-D-ribosyl)imidazole-4-carboxamide + L-glutamine = D-erythro-1-(imidazol-4-yl)glycerol 3-phosphate + 5-amino-1-(5-phospho-beta-D-ribosyl)imidazole-4-carboxamide + L-glutamate + H(+) [RHEA:24793]
Step 5 of 9: imidazole glycerol-phosphate synthase (EC 4.3.2.10); glutaminase (EC 3.5.1.2). Genes: hisH (PHILAsVB114_04020, A0A249LFM6)
  5-[(5-phospho-1-deoxy-D-ribulos-1-ylimino)methylamino]-1-(5-phospho-beta-D-ribosyl)imidazole-4-carboxamide + L-glutamine = D-erythro-1-(imidazol-4-yl)glycerol 3-phosphate + 5-amino-1-(5-phospho-beta-D-ribosyl)imidazole-4-carboxamide + L-glutamate + H(+) [RHEA:24793]
  L-glutamine + H2O = L-glutamate + NH4(+) [RHEA:15889]
Step 6 of 9: imidazoleglycerol-phosphate dehydratase (EC 4.2.1.19). Genes: hisB (PHILAsVB114_04025, A0A249LFC9)
  D-erythro-1-(imidazol-4-yl)glycerol 3-phosphate = 3-(imidazol-4-yl)-2-oxopropyl phosphate + H2O [RHEA:11040]
Step 7 of 9: histidinol-phosphate transaminase (EC 2.6.1.9). Genes: hisC (PHILAsVB114_04030, A0A249LFU2)
  L-histidinol phosphate + 2-oxoglutarate = 3-(imidazol-4-yl)-2-oxopropyl phosphate + L-glutamate [RHEA:23744]
Step 9 of 9: histidinol dehydrogenase (EC 1.1.1.23). Genes: hisD (PHILAsVB114_04035, A0A249LFB7)
  L-histidinol + 2 NAD(+) + H2O = L-histidine + 2 NADH + 3 H(+) [RHEA:20641]

Pathway: L-histidine biosynthesis (amino-acid biosynthesis) in Candidatus Planktophila limnetica.
